AGORA2 Citrobacter amalonaticus FDAARGOS 166: Nucleotide salvage pathway
Organism: Citrobacter amalonaticus FDAARGOS 166
4 reactions and 4 genes.

- Adenine + 5-Phospho-alpha-D-ribose 1-diphosphate => AMP + Diphosphate in the cytosol. Adenine Phosphoribosyltransferase (EC 2.4.2.7, 2.4.2.8), encoded by Citrobacter_amalonaticus_FDAARGOS_166__.RAST.CDS.3014.
- Guanine + 5-Phospho-alpha-D-ribose 1-diphosphate => GMP + Diphosphate in the cytosol. Guanine Phosphoribosyltransferase (EC 2.4.2.22, 2.4.2.7, 2.4.2.8), encoded by Citrobacter_amalonaticus_FDAARGOS_166__.RAST.CDS.2761 or Citrobacter_amalonaticus_FDAARGOS_166__.RAST.CDS.2853.
- Hypoxanthine + 5-Phospho-alpha-D-ribose 1-diphosphate => IMP + Diphosphate in the cytosol. Hypoxanthine Phosphoribosyltransferase (Hypoxanthine) (EC 2.4.2.8), encoded by Citrobacter_amalonaticus_FDAARGOS_166__.RAST.CDS.2761.
- 5-Phospho-alpha-D-ribose 1-diphosphate + uracil => Diphosphate + UMP in the cytosol. uracil phosphoribosyltransferase (EC 2.4.2.9), encoded by unknown gene and Citrobacter_amalonaticus_FDAARGOS_166__.RAST.CDS.469.